Vancomycin resistance - Cedecea neteri SSMD04
KEGG pathway cnt01502
Organism: Cedecea neteri SSMD04 (Prokaryotes > Bacteria > Enterobacteria > Cedecea)
The steps and any description are KEGG's general ones. This genome's genes are matched to them by orthology.
Class: Human Diseases > Drug resistance: antimicrobial

Genes
* JT31_07735: D-alanine--D-alanine ligase [K01921; EC 6.3.2.4]
* ddl (JT31_08780): D-alanine--D-alanine ligase [K01921; EC 6.3.2.4]
* alr (JT31_10990): alanine racemase [K01775; EC 5.1.1.1]
* JT31_22250: alanine racemase [K01775; EC 5.1.1.1]
* murF (JT31_08810): UDP-N-acetylmuramoyl-tripeptide--D-alanyl-D-alanine ligase [K01929; EC 6.3.2.10]
* mraY (JT31_08805): phospho-N-acetylmuramoyl-pentapeptide-transferase [K01000; EC 2.7.8.13]
* murG (JT31_08790): UDP-diphospho-muramoylpentapeptide beta-N-acetylglucosaminyltransferase [K02563; EC 2.4.1.227]
